L-ascorbate biosynthesis in Williamsia limnetica

Class: Cofactor biosynthesis. Proteins placed by automatic annotation (unreviewed entries).

Other members. Genes: DFR67_10365 (A0A318RQG2)
